Lyases: other lyases (EC 4.99) in the metabolic network rhea_STRCO of Streptomyces coelicolor (strain ATCC BAA-471 / A3(2) / M145)

- coproporphyrin ferrochelatase: Fe-coproporphyrin III + 2 H(+) <=> Fe(2+) + coproporphyrin III [generic compartment 1]. Genes: SC9B10.26. EC 4.99.1.9
